Protein modification > phosphorylation > CK protein kinase superfamily > protein kinase (MLK)
Beta vulgaris subsp. vulgaris, MapMan bin assignment (MapMan store resource 534)

Identifier: 18.4.4.2
Parent bin: Protein modification > phosphorylation > CK protein kinase superfamily

Genes assigned to this bin (4):
bv4_071510_wmrx, bv9_212200_kzfq, bv3_056210_sufi, bv2_032650_wwti
